# Carbon fixation pathways in prokaryotes - Castellaniella defragrans
KEGG pathway cdn00720
Organism: Castellaniella defragrans (Prokaryotes > Bacteria > Betaproteobacteria > Castellaniella)
Genes are placed on KEGG's reference pathway by orthology. The organism may not use every step.
Class: Metabolism > Energy metabolism

Phosphate acetyltransferase-acetate kinase pathway, acetyl-CoA => acetate (module M00579, complete in this genome):
1) Acetyl-CoA <=> Acetyl phosphate. Acetyl-CoA + Orthophosphate <=> CoA + Acetyl phosphate (R00230, EC 2.3.1.8). Catalysed by phosphate acetyltransferase: BN940_12871.
2) Acetyl phosphate <=> Acetate. ATP + Acetate <=> ADP + Acetyl phosphate (R00315, EC 2.7.2.1). Catalysed by acetate kinase: BN940_12876.

Reductive citrate cycle (Arnon-Buchanan cycle) (module M00173, partly present):
1) Acetyl-CoA => Pyruvate. Reaction R01196 or R10866. No gene is listed for this step.
2) Pyruvate => Phosphoenolpyruvate. ATP + Pyruvate + H2O <=> AMP + Phosphoenolpyruvate + Orthophosphate (R00199, EC 2.7.9.2). Catalysed by pyruvate, water dikinase: BN940_09966.
3) Phosphoenolpyruvate => Oxaloacetate. Orthophosphate + Oxaloacetate <=> H2O + Phosphoenolpyruvate + CO2 (R00345, EC 4.1.1.31). Catalysed by phosphoenolpyruvate carboxylase: BN940_03926.
4) Oxaloacetate => (S)-Malate. (S)-Malate + NAD+ <=> Oxaloacetate + NADH + H+ (R00342, EC 1.1.1.37). Catalysed by malate dehydrogenase: BN940_13146.
5) (S)-Malate <=> Fumarate. (S)-Malate <=> Fumarate + H2O (R01082, EC 4.2.1.2). Catalysed by fumarate hydratase, class II: BN940_10326.
6) Fumarate <=> Succinate. Quinone + Succinate <=> Hydroquinone + Fumarate (R02164, EC 1.3.5.1). Catalysed by succinate dehydrogenase flavoprotein subunit: BN940_13126; succinate dehydrogenase iron-sulfur subunit: BN940_13121; succinate dehydrogenase cytochrome b subunit: BN940_13136; succinate dehydrogenase membrane anchor subunit: BN940_13131.
7) Succinate => Succinyl-CoA. ATP + Succinate + CoA <=> ADP + Orthophosphate + Succinyl-CoA (R00405, EC 6.2.1.5). Catalysed by succinyl-CoA synthetase alpha subunit: BN940_09516; succinyl-CoA synthetase beta subunit: BN940_09511.
8) Succinyl-CoA => 2-Oxoglutarate. Reaction R01197. No gene is listed for this step.
9) 2-Oxoglutarate => Isocitrate. Isocitrate + NADP+ <=> 2-Oxoglutarate + CO2 + NADPH + H+ (R00267, EC 1.1.1.42). Catalysed by isocitrate dehydrogenase: BN940_06821.
10) Isocitrate => cis-Aconitate. Isocitrate <=> cis-Aconitate + H2O (R01900, EC 4.2.1.3). Catalysed by aconitate hydratase 2 / 2-methylisocitrate dehydratase: BN940_13176; aconitate hydratase A / 2-methylisocitrate dehydratase: BN940_02626.
11) cis-Aconitate => Citrate. Citrate <=> cis-Aconitate + H2O (R01325, EC 4.2.1.3). Catalysed by aconitate hydratase 2 / 2-methylisocitrate dehydratase: BN940_13176; aconitate hydratase A / 2-methylisocitrate dehydratase: BN940_02626.
12) Citrate => (3S)-Citryl-CoA. Reaction R01322. No gene is listed for this step.
13) (3S)-Citryl-CoA => Oxaloacetate + Acetyl-CoA. Reaction R00354. No gene is listed for this step.

Further reactions:
* Acetyl-CoA => Malonyl-CoA. ATP + Acetyl-CoA + HCO3- <=> ADP + Orthophosphate + Malonyl-CoA (R00742, EC 6.4.1.2). Catalysed by acetyl-CoA carboxylase, biotin carboxylase subunit: BN940_17746; acetyl-CoA carboxylase carboxyl transferase subunit alpha: BN940_04881; acetyl-CoA carboxylase carboxyl transferase subunit beta: BN940_05346; acetyl-CoA carboxylase biotin carboxyl carrier protein: BN940_17751.
* (S)-Methylmalonyl-CoA => (R)-Methylmalonyl-CoA. (R)-Methylmalonyl-CoA <=> (S)-Methylmalonyl-CoA (R02765, EC 5.1.99.1). Catalysed by methylmalonyl-CoA/ethylmalonyl-CoA epimerase: BN940_05621.
* Acetoacetyl-CoA => Acetyl-CoA. 2 Acetyl-CoA <=> CoA + Acetoacetyl-CoA (R00238, EC 2.3.1.9). Catalysed by acetyl-CoA C-acetyltransferase: BN940_00541, BN940_01506, BN940_08896, BN940_14231, BN940_14271.
* 10-Formyltetrahydrofolate => 5,10-Methenyltetrahydrofolate. 5,10-Methenyltetrahydrofolate + H2O <=> 10-Formyltetrahydrofolate + H+ (R01655, EC 3.5.4.9). Catalysed by methylenetetrahydrofolate dehydrogenase (NADP+) / methenyltetrahydrofolate cyclohydrolase: BN940_09816.
* 5,10-Methenyltetrahydrofolate => 5,10-Methylenetetrahydrofolate. 5,10-Methylenetetrahydrofolate + NADP+ <=> 5,10-Methenyltetrahydrofolate + NADPH (R01220, EC 1.5.1.5). Catalysed by methylenetetrahydrofolate dehydrogenase (NADP+) / methenyltetrahydrofolate cyclohydrolase: BN940_09816.
* 5,10-Methylenetetrahydrofolate => 5-Methyltetrahydrofolate. 5-Methyltetrahydrofolate + NAD+ <=> 5,10-Methylenetetrahydrofolate + NADH + H+ (R07168, EC 1.5.1.54). Catalysed by methylenetetrahydrofolate reductase (NADH): BN940_02396, BN940_04251.
* Acetate => Acetyl-CoA. ATP + Acetate + CoA <=> AMP + Diphosphate + Acetyl-CoA (R00235, EC 6.2.1.1). Catalysed by acetyl-CoA synthetase: BN940_04501, BN940_05571.

Modules complete in this genome:
* Phosphate acetyltransferase-acetate kinase pathway, acetyl-CoA => acetate (M00579)
